A KEGG organism pathway
Organism: Sardina pilchardus (sardine) (Eukaryotes > Animals > Fishes > other Teleostei)
Derived from the reference map by orthology, which does not show that the pathway is active here.

Reaction sequence 1:
Step 1: Lactosylceramide => GM3. CMP-N-acetylneuraminate + Lactosylceramide <=> CMP + GM3 (R05937, EC 2.4.3.9). Catalysed by lactosylceramide alpha-2,3-sialyltransferase (sialyltransferase 9): st3gal5 (134069065).
Step 2: GM3 => GD3. CMP-N-acetylneuraminate + GM3 <=> CMP + GD3 (R05940, EC 2.4.3.8). Catalysed by alpha-N-acetylneuraminate alpha-2,8-sialyltransferase (sialyltransferase 8A): st8sia1 (134062160), 134094591.
Step 3: GD3 => GT3. CMP-N-acetylneuraminate + GD3 <=> CMP + GT3 (R05947, EC 2.4.3.8). Catalysed by alpha-N-acetyl-neuraminate alpha-2,8-sialyltransferase (sialyltransferase 8E): 134101055, 134101254, 134101325, 134101405; alpha-N-acetylneuraminate alpha-2,8-sialyltransferase (sialyltransferase 8A): st8sia1, 134094591.

Further reactions:
  Lactosylceramide => GA2. UDP-N-acetyl-D-galactosamine + Lactosylceramide <=> UDP + GA2 (R05938, EC 2.4.1.92). Catalysed by (N-Acetylneuraminyl)-galactosylglucosylceramide N-acetylgalactosaminyltransferase: b4galnt1a (134087668).
  GA2 => Asialo-GM1. UDP-D-galactose + GA2 <=> UDP + Asialo-GM1 (R05956, EC 2.4.1.62). Catalysed by ganglioside galactosyltransferase: b3galt4 (134076402).
  Asialo-GM1 => GM1b. CMP-N-acetylneuraminate + Asialo-GM1 <=> CMP + GM1b (R05957, EC 2.4.3.2). Catalysed by beta-galactoside alpha-2,3-sialyltransferase (sialyltransferase 4A): 134072486; beta-galactoside alpha-2,3-sialyltransferase (sialyltransferase 4B): st3gal2 (134094276).
  GM1b => GD1c. CMP-N-acetylneuraminate + GM1b <=> CMP + GD1c (R05958). Catalysed by alpha-N-acetyl-neuraminate alpha-2,8-sialyltransferase (sialyltransferase 8E): 134101055, 134101254, 134101325, 134101405.
  GM1b => GD1a. CMP-N-acetylneuraminate + GM1b <=> CMP + GD1a (R05959, EC 2.4.3.7). Catalysed by N-acetylgalactosaminide alpha-2,6-sialyltransferase (sialyltransferase 7C): st6galnac3 (134070961); N-acetylgalactosaminide alpha-2,6-sialyltransferase (sialyltransferase 7E): st6galnac5a (134099205), 134102777; N-acetylgalactosaminide alpha-2,6-sialyltransferase (sialyltransferase 7F): 134101499.
  GM3 => GM2. UDP-N-acetyl-D-galactosamine + GM3 <=> UDP + GM2 (R05939, EC 2.4.1.92). Catalysed by (N-Acetylneuraminyl)-galactosylglucosylceramide N-acetylgalactosaminyltransferase: b4galnt1a.
  GM2 => GM1. UDP-D-galactose + GM2 <=> UDP + GM1 (R05941, EC 2.4.1.62). Catalysed by ganglioside galactosyltransferase: b3galt4.
  GM1 => GD1a. CMP-N-acetylneuraminate + GM1 <=> CMP + GD1a (R05942, EC 2.4.3.2). Catalysed by beta-galactoside alpha-2,3-sialyltransferase (sialyltransferase 4A): 134072486; beta-galactoside alpha-2,3-sialyltransferase (sialyltransferase 4B): st3gal2.
  GD1a => GT1a. CMP-N-acetylneuraminate + GD1a <=> CMP + GT1a (R05943, EC 2.4.3.-). Catalysed by alpha-N-acetyl-neuraminate alpha-2,8-sialyltransferase (sialyltransferase 8E): 134101055, 134101254, 134101325, 134101405.
  GD1a => GT1aalpha. CMP-N-acetylneuraminate + GD1a <=> CMP + GT1aalpha (R05945). Catalysed by N-acetylgalactosaminide alpha-2,6-sialyltransferase (sialyltransferase 7F): 134101499.
  GM1 => GM2. GM1 + H2O <=> GM2 + D-Galactose (R06010, EC 3.2.1.23). Catalysed by beta-galactosidase: glb1 (134062048).
  GM2 => GM3. GM2 + H2O <=> GM3 + N-Acetyl-D-galactosamine (R06004, EC 3.2.1.52). Catalysed by hexosaminidase: hexa (134093766), hexb (134101317).
  GD3 => GD2. UDP-N-acetyl-D-galactosamine + GD3 <=> UDP + GD2 (R05946, EC 2.4.1.92). Catalysed by (N-Acetylneuraminyl)-galactosylglucosylceramide N-acetylgalactosaminyltransferase: b4galnt1a.
  GD2 => GD1b. UDP-D-galactose + GD2 <=> UDP + GD1b (R05948, EC 2.4.1.62). Catalysed by ganglioside galactosyltransferase: b3galt4.
  GD1b => GT1b. CMP-N-acetylneuraminate + GD1b <=> CMP + GT1b (R05949, EC 2.4.3.2). Catalysed by beta-galactoside alpha-2,3-sialyltransferase (sialyltransferase 4A): 134072486; beta-galactoside alpha-2,3-sialyltransferase (sialyltransferase 4B): st3gal2.
  GT1b => GQ1b. CMP-N-acetylneuraminate + GT1b <=> CMP + GQ1b (R05950, EC 2.4.99.-). Catalysed by alpha-N-acetyl-neuraminate alpha-2,8-sialyltransferase (sialyltransferase 8E): 134101055, 134101254, 134101325, 134101405.
  GT1b => GQ1balpha. CMP-N-acetylneuraminate + GT1b <=> CMP + GQ1balpha (R05951). Catalysed by N-acetylgalactosaminide alpha-2,6-sialyltransferase (sialyltransferase 7F): 134101499.
  GT3 => GT2. UDP-N-acetyl-D-galactosamine + GT3 <=> UDP + GT2 (R05952, EC 2.4.1.92). Catalysed by (N-Acetylneuraminyl)-galactosylglucosylceramide N-acetylgalactosaminyltransferase: b4galnt1a.
  GT2 => GT1c. UDP-D-galactose + GT2 <=> UDP + GT1c (R05953, EC 2.4.1.62). Catalysed by ganglioside galactosyltransferase: b3galt4.

Other genes on the map:
  slc33a1 (134099412): MFS transporter, PAT family, solute carrier family 33 (acetyl-CoA transportor), member 1 [K03372; EC 2.3.1.-]

Name of this pathway: Glycosphingolipid biosynthesis - ganglio series - Sardina pilchardus (sardine)
KEGG pathway spil00604
Class: Metabolism > Glycan biosynthesis and metabolism

Modules complete in this genome:
  Glycosphingolipid biosynthesis, ganglio series, LacCer => GT3 (M00069)
